MapMan bin: Cell cycle organisation > cytokinesis > phragmoplast disassembly > Katanin ATP-dependent microtubule severing complex
Species: Gossypium hirsutum
Database: MapMan bin assignment (PLAZA 5.0)
Identifier: 13.4.4.2
Parent bin: Cell cycle organisation > cytokinesis > phragmoplast disassembly
Child terms with annotated genes: Cell cycle organisation > cytokinesis > phragmoplast disassembly > Katanin ATP-dependent microtubule severing complex > catalytic component (4); Cell cycle organisation > cytokinesis > phragmoplast disassembly > Katanin ATP-dependent microtubule severing complex > regulatory component (11)

Cell cycle organisation > cytokinesis > phragmoplast disassembly > Katanin ATP-dependent microtubule severing complex > catalytic component (4):
Gohir.A02G123000 Gohir.A09G084500 Gohir.D03G073400 Gohir.D09G084400

Cell cycle organisation > cytokinesis > phragmoplast disassembly > Katanin ATP-dependent microtubule severing complex > regulatory component (11):
Gohir.A01G011900 Gohir.A06G209500 Gohir.A09G071300 Gohir.A10G022500 Gohir.A12G011500 Gohir.D01G013100 Gohir.D02G191600 Gohir.D06G211500 Gohir.D09G071100 Gohir.D10G023300 Gohir.D12G011900
